Inositol phosphate metabolism in Schizosaccharomyces pombe (part 2 of 2)
Subsystem of ecModel_batch_improved (Yeast-Species-GEMs, ec_Schizosaccharomyces_pombe_GEM), a genome-scale metabolic model of Schizosaccharomyces pombe. It holds 223 reactions and 16 genes.

reaction | equation | compartment | EC | gene rule | PMID
r_3175No1: PI 4-P phosphatase (1-18:1, 2-18:1), Golgi membrane (No1) | H2O [Golgi membrane] + 1-phosphatidyl-1D-myo-inositol 4-phosphate (1-18:1, 2-18:1) [Golgi membrane] + 2.5253e-05 prot_O60162 [cytoplasm] -> phosphate [Golgi membrane] + 1-phosphatidyl-1D-myo-inositol (1-18:1, 2-18:1) [Golgi membrane] | several | - | YG23_SCHPO | -
r_3160No1: PI 4-P phosphatase (1-16:0, 2-16:1), ER membrane (No1) | H2O [endoplasmic reticulum membrane] + 1-phosphatidyl-1D-myo-inositol 4-phosphate (1-16:0, 2-16:1) [endoplasmic reticulum membrane] + 2.5253e-05 prot_O60162 [cytoplasm] -> phosphate [endoplasmic reticulum membrane] + 1-phosphatidyl-1D-myo-inositol (1-16:0, 2-16:1) [endoplasmic reticulum membrane] | several | - | YG23_SCHPO | -
r_3161No1: PI 4-P phosphatase (1-16:1, 2-16:1), ER membrane (No1) | H2O [endoplasmic reticulum membrane] + 1-phosphatidyl-1D-myo-inositol 4-phosphate (1-16:1, 2-16:1) [endoplasmic reticulum membrane] + 2.5253e-05 prot_O60162 [cytoplasm] -> phosphate [endoplasmic reticulum membrane] + 1-phosphatidyl-1D-myo-inositol (1-16:1, 2-16:1) [endoplasmic reticulum membrane] | several | - | YG23_SCHPO | -
r_3162No1: PI 4-P phosphatase (1-18:0, 2-16:1), ER membrane (No1) | H2O [endoplasmic reticulum membrane] + 1-phosphatidyl-1D-myo-inositol 4-phosphate (1-18:0, 2-16:1) [endoplasmic reticulum membrane] + 2.5253e-05 prot_O60162 [cytoplasm] -> phosphate [endoplasmic reticulum membrane] + 1-phosphatidyl-1D-myo-inositol (1-18:0, 2-16:1) [endoplasmic reticulum membrane] | several | - | YG23_SCHPO | -
r_3163No1: PI 4-P phosphatase (1-18:1, 2-16:1), ER membrane (No1) | H2O [endoplasmic reticulum membrane] + 1-phosphatidyl-1D-myo-inositol 4-phosphate (1-18:1, 2-16:1) [endoplasmic reticulum membrane] + 2.5253e-05 prot_O60162 [cytoplasm] -> phosphate [endoplasmic reticulum membrane] + 1-phosphatidyl-1D-myo-inositol (1-18:1, 2-16:1) [endoplasmic reticulum membrane] | several | - | YG23_SCHPO | -
r_3164No1: PI 4-P phosphatase (1-16:0, 2-18:1), ER membrane (No1) | H2O [endoplasmic reticulum membrane] + 1-phosphatidyl-1D-myo-inositol 4-phosphate (1-16:0, 2-18:1) [endoplasmic reticulum membrane] + 2.5253e-05 prot_O60162 [cytoplasm] -> phosphate [endoplasmic reticulum membrane] + 1-phosphatidyl-1D-myo-inositol (1-16:0, 2-18:1) [endoplasmic reticulum membrane] | several | - | YG23_SCHPO | -
r_3165No1: PI 4-P phosphatase (1-16:1, 2-18:1), ER membrane (No1) | H2O [endoplasmic reticulum membrane] + 1-phosphatidyl-1D-myo-inositol 4-phosphate (1-16:1, 2-18:1) [endoplasmic reticulum membrane] + 2.5253e-05 prot_O60162 [cytoplasm] -> phosphate [endoplasmic reticulum membrane] + 1-phosphatidyl-1D-myo-inositol (1-16:1, 2-18:1) [endoplasmic reticulum membrane] | several | - | YG23_SCHPO | -
r_3166No1: PI 4-P phosphatase (1-18:0, 2-18:1), ER membrane (No1) | H2O [endoplasmic reticulum membrane] + 1-phosphatidyl-1D-myo-inositol 4-phosphate (1-18:0, 2-18:1) [endoplasmic reticulum membrane] + 2.5253e-05 prot_O60162 [cytoplasm] -> phosphate [endoplasmic reticulum membrane] + 1-phosphatidyl-1D-myo-inositol (1-18:0, 2-18:1) [endoplasmic reticulum membrane] | several | - | YG23_SCHPO | -
r_3167No1: PI 4-P phosphatase (1-18:1, 2-18:1), ER membrane (No1) | H2O [endoplasmic reticulum membrane] + 1-phosphatidyl-1D-myo-inositol 4-phosphate (1-18:1, 2-18:1) [endoplasmic reticulum membrane] + 2.5253e-05 prot_O60162 [cytoplasm] -> phosphate [endoplasmic reticulum membrane] + 1-phosphatidyl-1D-myo-inositol (1-18:1, 2-18:1) [endoplasmic reticulum membrane] | several | - | YG23_SCHPO | -
r_3176No1: PI 3,5-P2 phosphatase (1-16:0, 2-16:1), cell envelope (No1) | H2O [cell envelope] + 1-phosphatidyl-1D-myo-inositol 3,5-bisphosphate (1-16:0, 2-16:1) [cell envelope] + 2.5253e-05 prot_O43001 [cytoplasm] -> 1-phosphatidyl-1D-myo-inositol 3-phosphate (1-16:0, 2-16:1) [cell envelope] + phosphate [cell envelope] | several | - | SYJ1_SCHPO | -
r_3112No1: PI 3-P phosphatase (1-16:0, 2-16:1), cell envelope (No1) | H2O [cell envelope] + 1-phosphatidyl-1D-myo-inositol 3-phosphate (1-16:0, 2-16:1) [cell envelope] + 2.5253e-05 prot_O43001 [cytoplasm] -> 1-phosphatidyl-1D-myo-inositol (1-16:0, 2-16:1) [cell envelope] + phosphate [cell envelope] | several | - | SYJ1_SCHPO | -
arm_r_2820: phosphatidylinositol 4-kinase (1-16:0, 2-16:1), cell envelope (arm) | ATP + 1-phosphatidyl-1D-myo-inositol (1-16:0, 2-16:1) -> pmet_r_2820 | cell envelope | - | LSB6_SCHPO or STT4_SCHPO | -
r_2820No1: phosphatidylinositol 4-kinase (1-16:0, 2-16:1), cell envelope (No1) | pmet_r_2820 [cell envelope] + 0.00010028 prot_Q9UT42 [cytoplasm] -> H+ [cell envelope] + ADP [cell envelope] + 1-phosphatidyl-1D-myo-inositol 4-phosphate (1-16:0, 2-16:1) [cell envelope] | several | - | LSB6_SCHPO | -
r_2868No1: PI 4-P 5-kinase (1-16:0, 2-16:1), cell envelope (No1) | ATP [cell envelope] + 1-phosphatidyl-1D-myo-inositol 4-phosphate (1-16:0, 2-16:1) [cell envelope] + 0.00015525 prot_O13853 [cytoplasm] -> H+ [cell envelope] + ADP [cell envelope] + 1-phosphatidyl-1D-myo-inositol 4,5-bisphosphate (1-16:0, 2-16:1) [cell envelope] | several | - | ITS3_SCHPO | -
r_3192No1: PI 4,5-P2 phosphatase (1-16:0, 2-16:1), cell envelope (No1) | 1-phosphatidyl-1D-myo-inositol 4,5-bisphosphate (1-16:0, 2-16:1) [cell envelope] + H2O [cell envelope] + 2.5253e-05 prot_O43001 [cytoplasm] -> 1-phosphatidyl-1D-myo-inositol 4-phosphate (1-16:0, 2-16:1) [cell envelope] + phosphate [cell envelope] | several | - | SYJ1_SCHPO | -
r_3144No1: PI 4-P phosphatase (1-16:0, 2-16:1), cell envelope (No1) | 1-phosphatidyl-1D-myo-inositol 4-phosphate (1-16:0, 2-16:1) [cell envelope] + H2O [cell envelope] + 2.5253e-05 prot_O43001 [cytoplasm] -> 1-phosphatidyl-1D-myo-inositol (1-16:0, 2-16:1) [cell envelope] + phosphate [cell envelope] | several | - | SYJ1_SCHPO | -
r_2820No2: phosphatidylinositol 4-kinase (1-16:0, 2-16:1), cell envelope (No2) | pmet_r_2820 [cell envelope] + 0.00010028 prot_Q9USR3 [cytoplasm] -> H+ [cell envelope] + ADP [cell envelope] + 1-phosphatidyl-1D-myo-inositol 4-phosphate (1-16:0, 2-16:1) [cell envelope] | several | - | STT4_SCHPO | -
r_3177No1: PI 3,5-P2 phosphatase (1-16:1, 2-16:1), cell envelope (No1) | H2O [cell envelope] + 1-phosphatidyl-1D-myo-inositol 3,5-bisphosphate (1-16:1, 2-16:1) [cell envelope] + 2.5253e-05 prot_O43001 [cytoplasm] -> phosphate [cell envelope] + 1-phosphatidyl-1D-myo-inositol 3-phosphate (1-16:1, 2-16:1) [cell envelope] | several | - | SYJ1_SCHPO | -
r_3113No1: PI 3-P phosphatase (1-16:1, 2-16:1), cell envelope (No1) | H2O [cell envelope] + 1-phosphatidyl-1D-myo-inositol 3-phosphate (1-16:1, 2-16:1) [cell envelope] + 2.5253e-05 prot_O43001 [cytoplasm] -> 1-phosphatidyl-1D-myo-inositol (1-16:1, 2-16:1) [cell envelope] + phosphate [cell envelope] | several | - | SYJ1_SCHPO | -
arm_r_2821: phosphatidylinositol 4-kinase (1-16:1, 2-16:1), cell envelope (arm) | ATP + 1-phosphatidyl-1D-myo-inositol (1-16:1, 2-16:1) -> pmet_r_2821 | cell envelope | - | LSB6_SCHPO or STT4_SCHPO | -
r_2821No1: phosphatidylinositol 4-kinase (1-16:1, 2-16:1), cell envelope (No1) | 0.00010028 prot_Q9UT42 [cytoplasm] + pmet_r_2821 [cell envelope] -> H+ [cell envelope] + ADP [cell envelope] + 1-phosphatidyl-1D-myo-inositol 4-phosphate (1-16:1, 2-16:1) [cell envelope] | several | - | LSB6_SCHPO | -
r_2869No1: PI 4-P 5-kinase (1-16:1, 2-16:1), cell envelope (No1) | ATP [cell envelope] + 1-phosphatidyl-1D-myo-inositol 4-phosphate (1-16:1, 2-16:1) [cell envelope] + 0.00015525 prot_O13853 [cytoplasm] -> H+ [cell envelope] + ADP [cell envelope] + 1-phosphatidyl-1D-myo-inositol 4,5-bisphosphate (1-16:1, 2-16:1) [cell envelope] | several | - | ITS3_SCHPO | -
r_3193No1: PI 4,5-P2 phosphatase (1-16:1, 2-16:1), cell envelope (No1) | 1-phosphatidyl-1D-myo-inositol 4,5-bisphosphate (1-16:1, 2-16:1) [cell envelope] + H2O [cell envelope] + 2.5253e-05 prot_O43001 [cytoplasm] -> 1-phosphatidyl-1D-myo-inositol 4-phosphate (1-16:1, 2-16:1) [cell envelope] + phosphate [cell envelope] | several | - | SYJ1_SCHPO | -
r_3145No1: PI 4-P phosphatase (1-16:1, 2-16:1), cell envelope (No1) | 1-phosphatidyl-1D-myo-inositol 4-phosphate (1-16:1, 2-16:1) [cell envelope] + H2O [cell envelope] + 2.5253e-05 prot_O43001 [cytoplasm] -> 1-phosphatidyl-1D-myo-inositol (1-16:1, 2-16:1) [cell envelope] + phosphate [cell envelope] | several | - | SYJ1_SCHPO | -
r_2821No2: phosphatidylinositol 4-kinase (1-16:1, 2-16:1), cell envelope (No2) | 0.00010028 prot_Q9USR3 [cytoplasm] + pmet_r_2821 [cell envelope] -> H+ [cell envelope] + ADP [cell envelope] + 1-phosphatidyl-1D-myo-inositol 4-phosphate (1-16:1, 2-16:1) [cell envelope] | several | - | STT4_SCHPO | -
r_3178No1: PI 3,5-P2 phosphatase (1-18:0, 2-16:1), cell envelope (No1) | H2O [cell envelope] + 1-phosphatidyl-1D-myo-inositol 3,5-bisphosphate (1-18:0, 2-16:1) [cell envelope] + 2.5253e-05 prot_O43001 [cytoplasm] -> phosphate [cell envelope] + 1-phosphatidyl-1D-myo-inositol 3-phosphate (1-18:0, 2-16:1) [cell envelope] | several | - | SYJ1_SCHPO | -
r_3114No1: PI 3-P phosphatase (1-18:0, 2-16:1), cell envelope (No1) | H2O [cell envelope] + 1-phosphatidyl-1D-myo-inositol 3-phosphate (1-18:0, 2-16:1) [cell envelope] + 2.5253e-05 prot_O43001 [cytoplasm] -> 1-phosphatidyl-1D-myo-inositol (1-18:0, 2-16:1) [cell envelope] + phosphate [cell envelope] | several | - | SYJ1_SCHPO | -
arm_r_2822: phosphatidylinositol 4-kinase (1-18:0, 2-16:1), cell envelope (arm) | ATP + 1-phosphatidyl-1D-myo-inositol (1-18:0, 2-16:1) -> pmet_r_2822 | cell envelope | - | LSB6_SCHPO or STT4_SCHPO | -
r_2822No1: phosphatidylinositol 4-kinase (1-18:0, 2-16:1), cell envelope (No1) | 0.00010028 prot_Q9UT42 [cytoplasm] + pmet_r_2822 [cell envelope] -> H+ [cell envelope] + ADP [cell envelope] + 1-phosphatidyl-1D-myo-inositol 4-phosphate (1-18:0, 2-16:1) [cell envelope] | several | - | LSB6_SCHPO | -
r_2870No1: PI 4-P 5-kinase (1-18:0, 2-16:1), cell envelope (No1) | ATP [cell envelope] + 1-phosphatidyl-1D-myo-inositol 4-phosphate (1-18:0, 2-16:1) [cell envelope] + 0.00015525 prot_O13853 [cytoplasm] -> H+ [cell envelope] + ADP [cell envelope] + 1-phosphatidyl-1D-myo-inositol 4,5-bisphosphate (1-18:0, 2-16:1) [cell envelope] | several | - | ITS3_SCHPO | -
r_3194No1: PI 4,5-P2 phosphatase (1-18:0, 2-16:1), cell envelope (No1) | 1-phosphatidyl-1D-myo-inositol 4,5-bisphosphate (1-18:0, 2-16:1) [cell envelope] + H2O [cell envelope] + 2.5253e-05 prot_O43001 [cytoplasm] -> 1-phosphatidyl-1D-myo-inositol 4-phosphate (1-18:0, 2-16:1) [cell envelope] + phosphate [cell envelope] | several | - | SYJ1_SCHPO | -
r_3146No1: PI 4-P phosphatase (1-18:0, 2-16:1), cell envelope (No1) | 1-phosphatidyl-1D-myo-inositol 4-phosphate (1-18:0, 2-16:1) [cell envelope] + H2O [cell envelope] + 2.5253e-05 prot_O43001 [cytoplasm] -> 1-phosphatidyl-1D-myo-inositol (1-18:0, 2-16:1) [cell envelope] + phosphate [cell envelope] | several | - | SYJ1_SCHPO | -
r_2822No2: phosphatidylinositol 4-kinase (1-18:0, 2-16:1), cell envelope (No2) | 0.00010028 prot_Q9USR3 [cytoplasm] + pmet_r_2822 [cell envelope] -> H+ [cell envelope] + ADP [cell envelope] + 1-phosphatidyl-1D-myo-inositol 4-phosphate (1-18:0, 2-16:1) [cell envelope] | several | - | STT4_SCHPO | -
r_3179No1: PI 3,5-P2 phosphatase (1-18:1, 2-16:1), cell envelope (No1) | H2O [cell envelope] + 1-phosphatidyl-1D-myo-inositol 3,5-bisphosphate (1-18:1, 2-16:1) [cell envelope] + 2.5253e-05 prot_O43001 [cytoplasm] -> phosphate [cell envelope] + 1-phosphatidyl-1D-myo-inositol 3-phosphate (1-18:1, 2-16:1) [cell envelope] | several | - | SYJ1_SCHPO | -
r_3115No1: PI 3-P phosphatase (1-18:1, 2-16:1), cell envelope (No1) | H2O [cell envelope] + 1-phosphatidyl-1D-myo-inositol 3-phosphate (1-18:1, 2-16:1) [cell envelope] + 2.5253e-05 prot_O43001 [cytoplasm] -> 1-phosphatidyl-1D-myo-inositol (1-18:1, 2-16:1) [cell envelope] + phosphate [cell envelope] | several | - | SYJ1_SCHPO | -
arm_r_2823: phosphatidylinositol 4-kinase (1-18:1, 2-16:1), cell envelope (arm) | ATP + 1-phosphatidyl-1D-myo-inositol (1-18:1, 2-16:1) -> pmet_r_2823 | cell envelope | - | LSB6_SCHPO or STT4_SCHPO | -
r_2823No1: phosphatidylinositol 4-kinase (1-18:1, 2-16:1), cell envelope (No1) | 0.00010028 prot_Q9UT42 [cytoplasm] + pmet_r_2823 [cell envelope] -> H+ [cell envelope] + ADP [cell envelope] + 1-phosphatidyl-1D-myo-inositol 4-phosphate (1-18:1, 2-16:1) [cell envelope] | several | - | LSB6_SCHPO | -
r_2871No1: PI 4-P 5-kinase (1-18:1, 2-16:1), cell envelope (No1) | ATP [cell envelope] + 1-phosphatidyl-1D-myo-inositol 4-phosphate (1-18:1, 2-16:1) [cell envelope] + 0.00015525 prot_O13853 [cytoplasm] -> H+ [cell envelope] + ADP [cell envelope] + 1-phosphatidyl-1D-myo-inositol 4,5-bisphosphate (1-18:1, 2-16:1) [cell envelope] | several | - | ITS3_SCHPO | -
r_3195No1: PI 4,5-P2 phosphatase (1-18:1, 2-16:1), cell envelope (No1) | 1-phosphatidyl-1D-myo-inositol 4,5-bisphosphate (1-18:1, 2-16:1) [cell envelope] + H2O [cell envelope] + 2.5253e-05 prot_O43001 [cytoplasm] -> 1-phosphatidyl-1D-myo-inositol 4-phosphate (1-18:1, 2-16:1) [cell envelope] + phosphate [cell envelope] | several | - | SYJ1_SCHPO | -
r_3147No1: PI 4-P phosphatase (1-18:1, 2-16:1), cell envelope (No1) | 1-phosphatidyl-1D-myo-inositol 4-phosphate (1-18:1, 2-16:1) [cell envelope] + H2O [cell envelope] + 2.5253e-05 prot_O43001 [cytoplasm] -> 1-phosphatidyl-1D-myo-inositol (1-18:1, 2-16:1) [cell envelope] + phosphate [cell envelope] | several | - | SYJ1_SCHPO | -
r_2823No2: phosphatidylinositol 4-kinase (1-18:1, 2-16:1), cell envelope (No2) | 0.00010028 prot_Q9USR3 [cytoplasm] + pmet_r_2823 [cell envelope] -> H+ [cell envelope] + ADP [cell envelope] + 1-phosphatidyl-1D-myo-inositol 4-phosphate (1-18:1, 2-16:1) [cell envelope] | several | - | STT4_SCHPO | -
r_3180No1: PI 3,5-P2 phosphatase (1-16:0, 2-18:1), cell envelope (No1) | H2O [cell envelope] + 1-phosphatidyl-1D-myo-inositol 3,5-bisphosphate (1-16:0, 2-18:1) [cell envelope] + 2.5253e-05 prot_O43001 [cytoplasm] -> phosphate [cell envelope] + 1-phosphatidyl-1D-myo-inositol 3-phosphate (1-16:0, 2-18:1) [cell envelope] | several | - | SYJ1_SCHPO | -
r_3116No1: PI 3-P phosphatase (1-16:0, 2-18:1), cell envelope (No1) | H2O [cell envelope] + 1-phosphatidyl-1D-myo-inositol 3-phosphate (1-16:0, 2-18:1) [cell envelope] + 2.5253e-05 prot_O43001 [cytoplasm] -> 1-phosphatidyl-1D-myo-inositol (1-16:0, 2-18:1) [cell envelope] + phosphate [cell envelope] | several | - | SYJ1_SCHPO | -
arm_r_2824: phosphatidylinositol 4-kinase (1-16:0, 2-18:1), cell envelope (arm) | ATP + 1-phosphatidyl-1D-myo-inositol (1-16:0, 2-18:1) -> pmet_r_2824 | cell envelope | - | LSB6_SCHPO or STT4_SCHPO | -
r_2824No1: phosphatidylinositol 4-kinase (1-16:0, 2-18:1), cell envelope (No1) | 0.00010028 prot_Q9UT42 [cytoplasm] + pmet_r_2824 [cell envelope] -> H+ [cell envelope] + ADP [cell envelope] + 1-phosphatidyl-1D-myo-inositol 4-phosphate (1-16:0, 2-18:1) [cell envelope] | several | - | LSB6_SCHPO | -
r_2872No1: PI 4-P 5-kinase (1-16:0, 2-18:1), cell envelope (No1) | ATP [cell envelope] + 1-phosphatidyl-1D-myo-inositol 4-phosphate (1-16:0, 2-18:1) [cell envelope] + 0.00015525 prot_O13853 [cytoplasm] -> H+ [cell envelope] + ADP [cell envelope] + 1-phosphatidyl-1D-myo-inositol 4,5-bisphosphate (1-16:0, 2-18:1) [cell envelope] | several | - | ITS3_SCHPO | -
r_3196No1: PI 4,5-P2 phosphatase (1-16:0, 2-18:1), cell envelope (No1) | 1-phosphatidyl-1D-myo-inositol 4,5-bisphosphate (1-16:0, 2-18:1) [cell envelope] + H2O [cell envelope] + 2.5253e-05 prot_O43001 [cytoplasm] -> 1-phosphatidyl-1D-myo-inositol 4-phosphate (1-16:0, 2-18:1) [cell envelope] + phosphate [cell envelope] | several | - | SYJ1_SCHPO | -
r_3148No1: PI 4-P phosphatase (1-16:0, 2-18:1), cell envelope (No1) | 1-phosphatidyl-1D-myo-inositol 4-phosphate (1-16:0, 2-18:1) [cell envelope] + H2O [cell envelope] + 2.5253e-05 prot_O43001 [cytoplasm] -> 1-phosphatidyl-1D-myo-inositol (1-16:0, 2-18:1) [cell envelope] + phosphate [cell envelope] | several | - | SYJ1_SCHPO | -
r_2824No2: phosphatidylinositol 4-kinase (1-16:0, 2-18:1), cell envelope (No2) | 0.00010028 prot_Q9USR3 [cytoplasm] + pmet_r_2824 [cell envelope] -> H+ [cell envelope] + ADP [cell envelope] + 1-phosphatidyl-1D-myo-inositol 4-phosphate (1-16:0, 2-18:1) [cell envelope] | several | - | STT4_SCHPO | -
r_3181No1: PI 3,5-P2 phosphatase (1-16:1, 2-18:1), cell envelope (No1) | H2O [cell envelope] + 1-phosphatidyl-1D-myo-inositol 3,5-bisphosphate (1-16:1, 2-18:1) [cell envelope] + 2.5253e-05 prot_O43001 [cytoplasm] -> phosphate [cell envelope] + 1-phosphatidyl-1D-myo-inositol 3-phosphate (1-16:1, 2-18:1) [cell envelope] | several | - | SYJ1_SCHPO | -
r_3117No1: PI 3-P phosphatase (1-16:1, 2-18:1), cell envelope (No1) | H2O [cell envelope] + 1-phosphatidyl-1D-myo-inositol 3-phosphate (1-16:1, 2-18:1) [cell envelope] + 2.5253e-05 prot_O43001 [cytoplasm] -> 1-phosphatidyl-1D-myo-inositol (1-16:1, 2-18:1) [cell envelope] + phosphate [cell envelope] | several | - | SYJ1_SCHPO | -
arm_r_2825: phosphatidylinositol 4-kinase (1-16:1, 2-18:1), cell envelope (arm) | ATP + 1-phosphatidyl-1D-myo-inositol (1-16:1, 2-18:1) -> pmet_r_2825 | cell envelope | - | LSB6_SCHPO or STT4_SCHPO | -
r_2825No1: phosphatidylinositol 4-kinase (1-16:1, 2-18:1), cell envelope (No1) | 0.00010028 prot_Q9UT42 [cytoplasm] + pmet_r_2825 [cell envelope] -> H+ [cell envelope] + ADP [cell envelope] + 1-phosphatidyl-1D-myo-inositol 4-phosphate (1-16:1, 2-18:1) [cell envelope] | several | - | LSB6_SCHPO | -
r_2873No1: PI 4-P 5-kinase (1-16:1, 2-18:1), cell envelope (No1) | ATP [cell envelope] + 1-phosphatidyl-1D-myo-inositol 4-phosphate (1-16:1, 2-18:1) [cell envelope] + 0.00015525 prot_O13853 [cytoplasm] -> H+ [cell envelope] + ADP [cell envelope] + 1-phosphatidyl-1D-myo-inositol 4,5-bisphosphate (1-16:1, 2-18:1) [cell envelope] | several | - | ITS3_SCHPO | -
r_3197No1: PI 4,5-P2 phosphatase (1-16:1, 2-18:1), cell envelope (No1) | 1-phosphatidyl-1D-myo-inositol 4,5-bisphosphate (1-16:1, 2-18:1) [cell envelope] + H2O [cell envelope] + 2.5253e-05 prot_O43001 [cytoplasm] -> 1-phosphatidyl-1D-myo-inositol 4-phosphate (1-16:1, 2-18:1) [cell envelope] + phosphate [cell envelope] | several | - | SYJ1_SCHPO | -
r_3149No1: PI 4-P phosphatase (1-16:1, 2-18:1), cell envelope (No1) | 1-phosphatidyl-1D-myo-inositol 4-phosphate (1-16:1, 2-18:1) [cell envelope] + H2O [cell envelope] + 2.5253e-05 prot_O43001 [cytoplasm] -> 1-phosphatidyl-1D-myo-inositol (1-16:1, 2-18:1) [cell envelope] + phosphate [cell envelope] | several | - | SYJ1_SCHPO | -
r_2825No2: phosphatidylinositol 4-kinase (1-16:1, 2-18:1), cell envelope (No2) | 0.00010028 prot_Q9USR3 [cytoplasm] + pmet_r_2825 [cell envelope] -> H+ [cell envelope] + ADP [cell envelope] + 1-phosphatidyl-1D-myo-inositol 4-phosphate (1-16:1, 2-18:1) [cell envelope] | several | - | STT4_SCHPO | -
r_3182No1: PI 3,5-P2 phosphatase (1-18:0, 2-18:1), cell envelope (No1) | H2O [cell envelope] + 1-phosphatidyl-1D-myo-inositol 3,5-bisphosphate (1-18:0, 2-18:1) [cell envelope] + 2.5253e-05 prot_O43001 [cytoplasm] -> phosphate [cell envelope] + 1-phosphatidyl-1D-myo-inositol 3-phosphate (1-18:0, 2-18:1) [cell envelope] | several | - | SYJ1_SCHPO | -
r_3118No1: PI 3-P phosphatase (1-18:0, 2-18:1), cell envelope (No1) | H2O [cell envelope] + 1-phosphatidyl-1D-myo-inositol 3-phosphate (1-18:0, 2-18:1) [cell envelope] + 2.5253e-05 prot_O43001 [cytoplasm] -> 1-phosphatidyl-1D-myo-inositol (1-18:0, 2-18:1) [cell envelope] + phosphate [cell envelope] | several | - | SYJ1_SCHPO | -
arm_r_2826: phosphatidylinositol 4-kinase (1-18:0, 2-18:1), cell envelope (arm) | ATP + 1-phosphatidyl-1D-myo-inositol (1-18:0, 2-18:1) -> pmet_r_2826 | cell envelope | - | LSB6_SCHPO or STT4_SCHPO | -
r_2826No1: phosphatidylinositol 4-kinase (1-18:0, 2-18:1), cell envelope (No1) | 0.00010028 prot_Q9UT42 [cytoplasm] + pmet_r_2826 [cell envelope] -> H+ [cell envelope] + ADP [cell envelope] + 1-phosphatidyl-1D-myo-inositol 4-phosphate (1-18:0, 2-18:1) [cell envelope] | several | - | LSB6_SCHPO | -
r_2874No1: PI 4-P 5-kinase (1-18:0, 2-18:1), cell envelope (No1) | ATP [cell envelope] + 1-phosphatidyl-1D-myo-inositol 4-phosphate (1-18:0, 2-18:1) [cell envelope] + 0.00015525 prot_O13853 [cytoplasm] -> H+ [cell envelope] + ADP [cell envelope] + 1-phosphatidyl-1D-myo-inositol 4,5-bisphosphate (1-18:0, 2-18:1) [cell envelope] | several | - | ITS3_SCHPO | -
r_3198No1: PI 4,5-P2 phosphatase (1-18:0, 2-18:1), cell envelope (No1) | 1-phosphatidyl-1D-myo-inositol 4,5-bisphosphate (1-18:0, 2-18:1) [cell envelope] + H2O [cell envelope] + 2.5253e-05 prot_O43001 [cytoplasm] -> 1-phosphatidyl-1D-myo-inositol 4-phosphate (1-18:0, 2-18:1) [cell envelope] + phosphate [cell envelope] | several | - | SYJ1_SCHPO | -
r_3150No1: PI 4-P phosphatase (1-18:0, 2-18:1), cell envelope (No1) | 1-phosphatidyl-1D-myo-inositol 4-phosphate (1-18:0, 2-18:1) [cell envelope] + H2O [cell envelope] + 2.5253e-05 prot_O43001 [cytoplasm] -> 1-phosphatidyl-1D-myo-inositol (1-18:0, 2-18:1) [cell envelope] + phosphate [cell envelope] | several | - | SYJ1_SCHPO | -
r_2826No2: phosphatidylinositol 4-kinase (1-18:0, 2-18:1), cell envelope (No2) | 0.00010028 prot_Q9USR3 [cytoplasm] + pmet_r_2826 [cell envelope] -> H+ [cell envelope] + ADP [cell envelope] + 1-phosphatidyl-1D-myo-inositol 4-phosphate (1-18:0, 2-18:1) [cell envelope] | several | - | STT4_SCHPO | -
r_3183No1: PI 3,5-P2 phosphatase (1-18:1, 2-18:1), cell envelope (No1) | H2O [cell envelope] + 1-phosphatidyl-1D-myo-inositol 3,5-bisphosphate (1-18:1, 2-18:1) [cell envelope] + 2.5253e-05 prot_O43001 [cytoplasm] -> phosphate [cell envelope] + 1-phosphatidyl-1D-myo-inositol 3-phosphate (1-18:1, 2-18:1) [cell envelope] | several | - | SYJ1_SCHPO | -
r_3119No1: PI 3-P phosphatase (1-18:1, 2-18:1), cell envelope (No1) | H2O [cell envelope] + 1-phosphatidyl-1D-myo-inositol 3-phosphate (1-18:1, 2-18:1) [cell envelope] + 2.5253e-05 prot_O43001 [cytoplasm] -> 1-phosphatidyl-1D-myo-inositol (1-18:1, 2-18:1) [cell envelope] + phosphate [cell envelope] | several | - | SYJ1_SCHPO | -
arm_r_2827: phosphatidylinositol 4-kinase (1-18:1, 2-18:1), cell envelope (arm) | ATP + 1-phosphatidyl-1D-myo-inositol (1-18:1, 2-18:1) -> pmet_r_2827 | cell envelope | - | LSB6_SCHPO or STT4_SCHPO | -
r_2827No1: phosphatidylinositol 4-kinase (1-18:1, 2-18:1), cell envelope (No1) | 0.00010028 prot_Q9UT42 [cytoplasm] + pmet_r_2827 [cell envelope] -> H+ [cell envelope] + ADP [cell envelope] + 1-phosphatidyl-1D-myo-inositol 4-phosphate (1-18:1, 2-18:1) [cell envelope] | several | - | LSB6_SCHPO | -
r_2875No1: PI 4-P 5-kinase (1-18:1, 2-18:1), cell envelope (No1) | ATP [cell envelope] + 1-phosphatidyl-1D-myo-inositol 4-phosphate (1-18:1, 2-18:1) [cell envelope] + 0.00015525 prot_O13853 [cytoplasm] -> H+ [cell envelope] + ADP [cell envelope] + 1-phosphatidyl-1D-myo-inositol 4,5-bisphosphate (1-18:1, 2-18:1) [cell envelope] | several | - | ITS3_SCHPO | -
r_3199No1: PI 4,5-P2 phosphatase (1-18:1, 2-18:1), cell envelope (No1) | 1-phosphatidyl-1D-myo-inositol 4,5-bisphosphate (1-18:1, 2-18:1) [cell envelope] + H2O [cell envelope] + 2.5253e-05 prot_O43001 [cytoplasm] -> 1-phosphatidyl-1D-myo-inositol 4-phosphate (1-18:1, 2-18:1) [cell envelope] + phosphate [cell envelope] | several | - | SYJ1_SCHPO | -
r_3151No1: PI 4-P phosphatase (1-18:1, 2-18:1), cell envelope (No1) | 1-phosphatidyl-1D-myo-inositol 4-phosphate (1-18:1, 2-18:1) [cell envelope] + H2O [cell envelope] + 2.5253e-05 prot_O43001 [cytoplasm] -> 1-phosphatidyl-1D-myo-inositol (1-18:1, 2-18:1) [cell envelope] + phosphate [cell envelope] | several | - | SYJ1_SCHPO | -
r_2827No2: phosphatidylinositol 4-kinase (1-18:1, 2-18:1), cell envelope (No2) | 0.00010028 prot_Q9USR3 [cytoplasm] + pmet_r_2827 [cell envelope] -> H+ [cell envelope] + ADP [cell envelope] + 1-phosphatidyl-1D-myo-inositol 4-phosphate (1-18:1, 2-18:1) [cell envelope] | several | - | STT4_SCHPO | -
r_3184No1: PI 3,5-P2 phosphatase (1-16:0, 2-16:1), cytoplasm (No1) | H2O + 1-phosphatidyl-1D-myo-inositol 3,5-bisphosphate (1-16:0, 2-16:1) + 2.5253e-05 prot_O43001 -> phosphate + 1-phosphatidyl-1D-myo-inositol 3-phosphate (1-16:0, 2-16:1) | cytoplasm | - | SYJ1_SCHPO | -
arm_r_3120: PI 3-P phosphatase (1-16:0, 2-16:1), cytoplasm (arm) | H2O + 1-phosphatidyl-1D-myo-inositol 3-phosphate (1-16:0, 2-16:1) -> pmet_r_3120 | cytoplasm | - | YMR1_SCHPO or SYJ1_SCHPO | -
r_3120No1: PI 3-P phosphatase (1-16:0, 2-16:1), cytoplasm (No1) | pmet_r_3120 + 2.5253e-05 prot_O13819 -> phosphate + 1-phosphatidyl-1D-myo-inositol (1-16:0, 2-16:1) | cytoplasm | - | YMR1_SCHPO | -
r_3120No2: PI 3-P phosphatase (1-16:0, 2-16:1), cytoplasm (No2) | 2.5253e-05 prot_O43001 + pmet_r_3120 -> phosphate + 1-phosphatidyl-1D-myo-inositol (1-16:0, 2-16:1) | cytoplasm | - | SYJ1_SCHPO | -
r_3185No1: PI 3,5-P2 phosphatase (1-16:1, 2-16:1), cytoplasm (No1) | H2O + 1-phosphatidyl-1D-myo-inositol 3,5-bisphosphate (1-16:1, 2-16:1) + 2.5253e-05 prot_O43001 -> phosphate + 1-phosphatidyl-1D-myo-inositol 3-phosphate (1-16:1, 2-16:1) | cytoplasm | - | SYJ1_SCHPO | -
arm_r_3121: PI 3-P phosphatase (1-16:1, 2-16:1), cytoplasm (arm) | H2O + 1-phosphatidyl-1D-myo-inositol 3-phosphate (1-16:1, 2-16:1) -> pmet_r_3121 | cytoplasm | - | YMR1_SCHPO or SYJ1_SCHPO | -
r_3121No1: PI 3-P phosphatase (1-16:1, 2-16:1), cytoplasm (No1) | 2.5253e-05 prot_O13819 + pmet_r_3121 -> phosphate + 1-phosphatidyl-1D-myo-inositol (1-16:1, 2-16:1) | cytoplasm | - | YMR1_SCHPO | -
r_3121No2: PI 3-P phosphatase (1-16:1, 2-16:1), cytoplasm (No2) | 2.5253e-05 prot_O43001 + pmet_r_3121 -> phosphate + 1-phosphatidyl-1D-myo-inositol (1-16:1, 2-16:1) | cytoplasm | - | SYJ1_SCHPO | -
r_3186No1: PI 3,5-P2 phosphatase (1-18:0, 2-16:1), cytoplasm (No1) | H2O + 1-phosphatidyl-1D-myo-inositol 3,5-bisphosphate (1-18:0, 2-16:1) + 2.5253e-05 prot_O43001 -> phosphate + 1-phosphatidyl-1D-myo-inositol 3-phosphate (1-18:0, 2-16:1) | cytoplasm | - | SYJ1_SCHPO | -
arm_r_3122: PI 3-P phosphatase (1-18:0, 2-16:1), cytoplasm (arm) | H2O + 1-phosphatidyl-1D-myo-inositol 3-phosphate (1-18:0, 2-16:1) -> pmet_r_3122 | cytoplasm | - | YMR1_SCHPO or SYJ1_SCHPO | -
r_3122No1: PI 3-P phosphatase (1-18:0, 2-16:1), cytoplasm (No1) | 2.5253e-05 prot_O13819 + pmet_r_3122 -> phosphate + 1-phosphatidyl-1D-myo-inositol (1-18:0, 2-16:1) | cytoplasm | - | YMR1_SCHPO | -
r_3122No2: PI 3-P phosphatase (1-18:0, 2-16:1), cytoplasm (No2) | 2.5253e-05 prot_O43001 + pmet_r_3122 -> phosphate + 1-phosphatidyl-1D-myo-inositol (1-18:0, 2-16:1) | cytoplasm | - | SYJ1_SCHPO | -
r_3187No1: PI 3,5-P2 phosphatase (1-18:1, 2-16:1), cytoplasm (No1) | H2O + 1-phosphatidyl-1D-myo-inositol 3,5-bisphosphate (1-18:1, 2-16:1) + 2.5253e-05 prot_O43001 -> phosphate + 1-phosphatidyl-1D-myo-inositol 3-phosphate (1-18:1, 2-16:1) | cytoplasm | - | SYJ1_SCHPO | -
arm_r_3123: PI 3-P phosphatase (1-18:1, 2-16:1), cytoplasm (arm) | H2O + 1-phosphatidyl-1D-myo-inositol 3-phosphate (1-18:1, 2-16:1) -> pmet_r_3123 | cytoplasm | - | YMR1_SCHPO or SYJ1_SCHPO | -
r_3123No1: PI 3-P phosphatase (1-18:1, 2-16:1), cytoplasm (No1) | 2.5253e-05 prot_O13819 + pmet_r_3123 -> phosphate + 1-phosphatidyl-1D-myo-inositol (1-18:1, 2-16:1) | cytoplasm | - | YMR1_SCHPO | -
r_3123No2: PI 3-P phosphatase (1-18:1, 2-16:1), cytoplasm (No2) | 2.5253e-05 prot_O43001 + pmet_r_3123 -> phosphate + 1-phosphatidyl-1D-myo-inositol (1-18:1, 2-16:1) | cytoplasm | - | SYJ1_SCHPO | -
r_3188No1: PI 3,5-P2 phosphatase (1-16:0, 2-18:1), cytoplasm (No1) | H2O + 1-phosphatidyl-1D-myo-inositol 3,5-bisphosphate (1-16:0, 2-18:1) + 2.5253e-05 prot_O43001 -> phosphate + 1-phosphatidyl-1D-myo-inositol 3-phosphate (1-16:0, 2-18:1) | cytoplasm | - | SYJ1_SCHPO | -
arm_r_3124: PI 3-P phosphatase (1-16:0, 2-18:1), cytoplasm (arm) | H2O + 1-phosphatidyl-1D-myo-inositol 3-phosphate (1-16:0, 2-18:1) -> pmet_r_3124 | cytoplasm | - | YMR1_SCHPO or SYJ1_SCHPO | -
r_3124No1: PI 3-P phosphatase (1-16:0, 2-18:1), cytoplasm (No1) | 2.5253e-05 prot_O13819 + pmet_r_3124 -> phosphate + 1-phosphatidyl-1D-myo-inositol (1-16:0, 2-18:1) | cytoplasm | - | YMR1_SCHPO | -
r_3124No2: PI 3-P phosphatase (1-16:0, 2-18:1), cytoplasm (No2) | 2.5253e-05 prot_O43001 + pmet_r_3124 -> phosphate + 1-phosphatidyl-1D-myo-inositol (1-16:0, 2-18:1) | cytoplasm | - | SYJ1_SCHPO | -
r_3189No1: PI 3,5-P2 phosphatase (1-16:1, 2-18:1), cytoplasm (No1) | H2O + 1-phosphatidyl-1D-myo-inositol 3,5-bisphosphate (1-16:1, 2-18:1) + 2.5253e-05 prot_O43001 -> phosphate + 1-phosphatidyl-1D-myo-inositol 3-phosphate (1-16:1, 2-18:1) | cytoplasm | - | SYJ1_SCHPO | -
arm_r_3125: PI 3-P phosphatase (1-16:1, 2-18:1), cytoplasm (arm) | H2O + 1-phosphatidyl-1D-myo-inositol 3-phosphate (1-16:1, 2-18:1) -> pmet_r_3125 | cytoplasm | - | YMR1_SCHPO or SYJ1_SCHPO | -
r_3125No1: PI 3-P phosphatase (1-16:1, 2-18:1), cytoplasm (No1) | 2.5253e-05 prot_O13819 + pmet_r_3125 -> phosphate + 1-phosphatidyl-1D-myo-inositol (1-16:1, 2-18:1) | cytoplasm | - | YMR1_SCHPO | -
r_3125No2: PI 3-P phosphatase (1-16:1, 2-18:1), cytoplasm (No2) | 2.5253e-05 prot_O43001 + pmet_r_3125 -> phosphate + 1-phosphatidyl-1D-myo-inositol (1-16:1, 2-18:1) | cytoplasm | - | SYJ1_SCHPO | -
r_3190No1: PI 3,5-P2 phosphatase (1-18:0, 2-18:1), cytoplasm (No1) | H2O + 1-phosphatidyl-1D-myo-inositol 3,5-bisphosphate (1-18:0, 2-18:1) + 2.5253e-05 prot_O43001 -> phosphate + 1-phosphatidyl-1D-myo-inositol 3-phosphate (1-18:0, 2-18:1) | cytoplasm | - | SYJ1_SCHPO | -
arm_r_3126: PI 3-P phosphatase (1-18:0, 2-18:1), cytoplasm (arm) | H2O + 1-phosphatidyl-1D-myo-inositol 3-phosphate (1-18:0, 2-18:1) -> pmet_r_3126 | cytoplasm | - | YMR1_SCHPO or SYJ1_SCHPO | -
r_3126No1: PI 3-P phosphatase (1-18:0, 2-18:1), cytoplasm (No1) | 2.5253e-05 prot_O13819 + pmet_r_3126 -> phosphate + 1-phosphatidyl-1D-myo-inositol (1-18:0, 2-18:1) | cytoplasm | - | YMR1_SCHPO | -
r_3126No2: PI 3-P phosphatase (1-18:0, 2-18:1), cytoplasm (No2) | 2.5253e-05 prot_O43001 + pmet_r_3126 -> phosphate + 1-phosphatidyl-1D-myo-inositol (1-18:0, 2-18:1) | cytoplasm | - | SYJ1_SCHPO | -
r_3191No1: PI 3,5-P2 phosphatase (1-18:1, 2-18:1), cytoplasm (No1) | H2O + 1-phosphatidyl-1D-myo-inositol 3,5-bisphosphate (1-18:1, 2-18:1) + 2.5253e-05 prot_O43001 -> phosphate + 1-phosphatidyl-1D-myo-inositol 3-phosphate (1-18:1, 2-18:1) | cytoplasm | - | SYJ1_SCHPO | -
arm_r_3127: PI 3-P phosphatase (1-18:1, 2-18:1), cytoplasm (arm) | H2O + 1-phosphatidyl-1D-myo-inositol 3-phosphate (1-18:1, 2-18:1) -> pmet_r_3127 | cytoplasm | - | YMR1_SCHPO or SYJ1_SCHPO | -
r_3127No1: PI 3-P phosphatase (1-18:1, 2-18:1), cytoplasm (No1) | 2.5253e-05 prot_O13819 + pmet_r_3127 -> phosphate + 1-phosphatidyl-1D-myo-inositol (1-18:1, 2-18:1) | cytoplasm | - | YMR1_SCHPO | -
r_3127No2: PI 3-P phosphatase (1-18:1, 2-18:1), cytoplasm (No2) | 2.5253e-05 prot_O43001 + pmet_r_3127 -> phosphate + 1-phosphatidyl-1D-myo-inositol (1-18:1, 2-18:1) | cytoplasm | - | SYJ1_SCHPO | -
r_3200No1: PI 4,5-P2 phosphatase (1-16:0, 2-16:1), cytoplasm (No1) | H2O + 1-phosphatidyl-1D-myo-inositol 4,5-bisphosphate (1-16:0, 2-16:1) + 2.5253e-05 prot_O43001 -> phosphate + 1-phosphatidyl-1D-myo-inositol 4-phosphate (1-16:0, 2-16:1) | cytoplasm | - | SYJ1_SCHPO | -
r_3152No1: PI 4-P phosphatase (1-16:0, 2-16:1), cytoplasm (No1) | H2O + 1-phosphatidyl-1D-myo-inositol 4-phosphate (1-16:0, 2-16:1) + 2.5253e-05 prot_O43001 -> phosphate + 1-phosphatidyl-1D-myo-inositol (1-16:0, 2-16:1) | cytoplasm | - | SYJ1_SCHPO | -
r_3201No1: PI 4,5-P2 phosphatase (1-16:1, 2-16:1), cytoplasm (No1) | H2O + 1-phosphatidyl-1D-myo-inositol 4,5-bisphosphate (1-16:1, 2-16:1) + 2.5253e-05 prot_O43001 -> phosphate + 1-phosphatidyl-1D-myo-inositol 4-phosphate (1-16:1, 2-16:1) | cytoplasm | - | SYJ1_SCHPO | -
r_3153No1: PI 4-P phosphatase (1-16:1, 2-16:1), cytoplasm (No1) | H2O + 1-phosphatidyl-1D-myo-inositol 4-phosphate (1-16:1, 2-16:1) + 2.5253e-05 prot_O43001 -> phosphate + 1-phosphatidyl-1D-myo-inositol (1-16:1, 2-16:1) | cytoplasm | - | SYJ1_SCHPO | -
r_3202No1: PI 4,5-P2 phosphatase (1-18:0, 2-16:1), cytoplasm (No1) | H2O + 1-phosphatidyl-1D-myo-inositol 4,5-bisphosphate (1-18:0, 2-16:1) + 2.5253e-05 prot_O43001 -> phosphate + 1-phosphatidyl-1D-myo-inositol 4-phosphate (1-18:0, 2-16:1) | cytoplasm | - | SYJ1_SCHPO | -
r_3154No1: PI 4-P phosphatase (1-18:0, 2-16:1), cytoplasm (No1) | H2O + 1-phosphatidyl-1D-myo-inositol 4-phosphate (1-18:0, 2-16:1) + 2.5253e-05 prot_O43001 -> phosphate + 1-phosphatidyl-1D-myo-inositol (1-18:0, 2-16:1) | cytoplasm | - | SYJ1_SCHPO | -
r_3203No1: PI 4,5-P2 phosphatase (1-18:1, 2-16:1), cytoplasm (No1) | H2O + 1-phosphatidyl-1D-myo-inositol 4,5-bisphosphate (1-18:1, 2-16:1) + 2.5253e-05 prot_O43001 -> phosphate + 1-phosphatidyl-1D-myo-inositol 4-phosphate (1-18:1, 2-16:1) | cytoplasm | - | SYJ1_SCHPO | -
r_3155No1: PI 4-P phosphatase (1-18:1, 2-16:1), cytoplasm (No1) | H2O + 1-phosphatidyl-1D-myo-inositol 4-phosphate (1-18:1, 2-16:1) + 2.5253e-05 prot_O43001 -> phosphate + 1-phosphatidyl-1D-myo-inositol (1-18:1, 2-16:1) | cytoplasm | - | SYJ1_SCHPO | -
r_3204No1: PI 4,5-P2 phosphatase (1-16:0, 2-18:1), cytoplasm (No1) | H2O + 1-phosphatidyl-1D-myo-inositol 4,5-bisphosphate (1-16:0, 2-18:1) + 2.5253e-05 prot_O43001 -> phosphate + 1-phosphatidyl-1D-myo-inositol 4-phosphate (1-16:0, 2-18:1) | cytoplasm | - | SYJ1_SCHPO | -
r_3156No1: PI 4-P phosphatase (1-16:0, 2-18:1), cytoplasm (No1) | H2O + 1-phosphatidyl-1D-myo-inositol 4-phosphate (1-16:0, 2-18:1) + 2.5253e-05 prot_O43001 -> phosphate + 1-phosphatidyl-1D-myo-inositol (1-16:0, 2-18:1) | cytoplasm | - | SYJ1_SCHPO | -
r_3205No1: PI 4,5-P2 phosphatase (1-16:1, 2-18:1), cytoplasm (No1) | H2O + 1-phosphatidyl-1D-myo-inositol 4,5-bisphosphate (1-16:1, 2-18:1) + 2.5253e-05 prot_O43001 -> phosphate + 1-phosphatidyl-1D-myo-inositol 4-phosphate (1-16:1, 2-18:1) | cytoplasm | - | SYJ1_SCHPO | -
r_3157No1: PI 4-P phosphatase (1-16:1, 2-18:1), cytoplasm (No1) | H2O + 1-phosphatidyl-1D-myo-inositol 4-phosphate (1-16:1, 2-18:1) + 2.5253e-05 prot_O43001 -> phosphate + 1-phosphatidyl-1D-myo-inositol (1-16:1, 2-18:1) | cytoplasm | - | SYJ1_SCHPO | -
r_3206No1: PI 4,5-P2 phosphatase (1-18:0, 2-18:1), cytoplasm (No1) | H2O + 1-phosphatidyl-1D-myo-inositol 4,5-bisphosphate (1-18:0, 2-18:1) + 2.5253e-05 prot_O43001 -> phosphate + 1-phosphatidyl-1D-myo-inositol 4-phosphate (1-18:0, 2-18:1) | cytoplasm | - | SYJ1_SCHPO | -
r_3158No1: PI 4-P phosphatase (1-18:0, 2-18:1), cytoplasm (No1) | H2O + 1-phosphatidyl-1D-myo-inositol 4-phosphate (1-18:0, 2-18:1) + 2.5253e-05 prot_O43001 -> phosphate + 1-phosphatidyl-1D-myo-inositol (1-18:0, 2-18:1) | cytoplasm | - | SYJ1_SCHPO | -
r_3207No1: PI 4,5-P2 phosphatase (1-18:1, 2-18:1), cytoplasm (No1) | H2O + 1-phosphatidyl-1D-myo-inositol 4,5-bisphosphate (1-18:1, 2-18:1) + 2.5253e-05 prot_O43001 -> phosphate + 1-phosphatidyl-1D-myo-inositol 4-phosphate (1-18:1, 2-18:1) | cytoplasm | - | SYJ1_SCHPO | -
r_3159No1: PI 4-P phosphatase (1-18:1, 2-18:1), cytoplasm (No1) | H2O + 1-phosphatidyl-1D-myo-inositol 4-phosphate (1-18:1, 2-18:1) + 2.5253e-05 prot_O43001 -> phosphate + 1-phosphatidyl-1D-myo-inositol (1-18:1, 2-18:1) | cytoplasm | - | SYJ1_SCHPO | -
r_1054No1: triose-phosphate isomerase (No1) | dihydroxyacetone phosphate + 5.5556e-07 prot_P07669 -> glyceraldehyde 3-phosphate | cytoplasm | - | TPIS_SCHPO | -
r_1054_REVNo1: triose-phosphate isomerase (reversible) (No1) | glyceraldehyde 3-phosphate + 1.6633e-08 prot_P07669 -> dihydroxyacetone phosphate | cytoplasm | - | TPIS_SCHPO | -